CD2: predicted functional interactions
Reactome functional interaction network. Organism: Homo sapiens.

- CD2 has a predicted functional interaction (classifier score) with BTK (0.90), CCL5 (0.95), CCR2 (0.88), CCR5 (0.96), CCR7 (0.88), CD226 (0.93), CD3D (0.99), CD3E (0.97), CD3G (0.99), CD4 (0.91), CD40LG (0.95), CD48 (0.94), CD6 (0.98), CD7 (0.88), CD86 (0.88), CD8A (0.97), CD8B (0.91), CORO1A (0.95), CST7 (0.90), CTLA4 (0.93), CXCR3 (0.94), CXCR6 (0.93), CYBB (0.91), DOCK2 (0.92), DOK2 (0.89), EBI3 (0.88), FASLG (0.94), FCRL3 (0.89), FERMT3 (0.91), GZMA (0.96), GZMB (0.91), GZMH (0.89), GZMM (0.91), HAVCR2 (0.92), HCST (0.92), HLA-DQA1 (0.90), HLA-DRA (0.92), ICAM3 (0.92), ICOS (0.93), IGSF6 (0.88), IL12RB1 (0.96), IL21R (0.89), IL2RG (0.90), ITGAL (0.93), ITK (0.95), LAX1 (0.89), LCK (0.99), LCP2 (0.94), LILRB1 (0.91), LILRB2 (0.90), LILRB4 (0.91), LST1 (0.89), LTA (0.94), LTB (0.89), LY9 (0.91), MS4A6A (0.88), PIK3R5 (0.89), PRF1 (0.92), PSTPIP1 (0.89), PTPN22 (0.90), PTPRC (0.94), SASH3 (0.93), SELPLG (0.93), SH2D1A (0.90), SIGLEC10 (0.88), SIRPG (0.97), SLA2 (0.90), SLAMF1 (0.93), SLAMF6 (0.97), SLAMF7 (0.94), SLAMF8 (0.88), SPN (0.97), TBX21 (0.91), TNFSF13B (0.89), TRAV14DV4 (0.93), TRAV19 (0.91), TRAV2 (0.91), TRAV29DV5 (0.92), TRAV8-4 (0.92), TRBC1 (0.96), TRBV10-3 (0.93), TRBV11-2 (0.90), TRBV12-4 (0.91), TRBV14 (0.89), TRBV18 (0.94), TRBV19 (0.94), TRBV2 (0.94), TRBV20-1 (0.96), TRBV27 (0.91), TRBV28 (0.94), TRBV29-1 (0.95), TRBV3-1 (0.93), TRBV4-1 (0.93), TRBV4-2 (0.93), TRBV5-1 (0.94), TRBV5-6 (0.89), TRBV6-1 (0.91), TRBV6-5 (0.89), TRBV6-6 (0.88), TRBV7-6 (0.89), TRBV7-9 (0.94), TRBV9 (0.94), TRGC2 (0.94), WAS (0.93), ZAP70 (0.95).